Serine biosynthesis in Hypericibacter adhaerens R5959

Genome GCF_008728835.1 (Alphaproteobacteria); 4 of 4 orthologous groups present.

- SerA, Phosphoglycerate dehydrogenase (COG0111; EC 1.1.1.95): FRZ61_RS02265 (WP_151114773.1, 312 aa), FRZ61_RS14730 (WP_151118450.1, 319 aa), FRZ61_RS24985 (WP_151120363.1, 525 aa)
- SerC, Phosphoserine aminotransferase (COG1932; EC 2.6.1.52): FRZ61_RS24990 (WP_151120364.1, 395 aa)
- SerB, Phosphoserine phosphatase (COG0560; EC 3.1.3.3): FRZ61_RS12935 (WP_151118117.1, 337 aa), FRZ61_RS24995 (WP_151120365.1, 297 aa)
- GlyA, Glycine/serine hydroxymethyltransferase (COG0112; EC 2.1.2.1): FRZ61_RS13265 (WP_151118179.1, 432 aa)
